Clusters of the STRING functional association network
Organism: Trifolium pratense

Aspartic peptidase, active site, and Integrase zinc-binding domain: L195_g032263, L195_g034409, L195_g042033, L195_g016458, L195_g024988, L195_g004850
Reverse transcriptase, RNase H-like domain, and Integrase zinc-binding domain: L195_g058863, L195_g042123, L195_g043200, L195_g026053, L195_g013248, L195_g013247
Mixed, incl. Ty3 transposon capsid-like protein, and Reverse transcriptase, RNase H-like domain: L195_g058215, L195_g029079, L195_g036639, L195_g018921, L195_g020678, L195_g000301
Aspartyl protease, and Reverse transcriptase, RNase H-like domain: L195_g052226, L195_g062291, L195_g016032, L195_g020198, L195_g023215
Mixed, incl. Chromo-like domain superfamily, and Integrase zinc-binding domain: L195_g048947, L195_g049056, L195_g049057, L195_g058071, L195_g058512, L195_g059397, L195_g060077, L195_g052121, L195_g060987, L195_g061907, L195_g054267, L195_g054410, L195_g055774, L195_g064169, L195_g056979, L195_g057085, L195_g029078, L195_g030267, L195_g030412, L195_g031078, L195_g033198, L195_g033301, L195_g035599, L195_g040515, L195_g031314, L195_g043206, L195_g043372, L195_g043798, L195_g044986, L195_g045980, L195_g047565, L195_g038378, L195_g018794, L195_g019272, L195_g025155, L195_g026040, L195_g004717, L195_g005352, L195_g006057, L195_g008877, L195_g012362, L195_g013478, L195_g014626
Mixed, incl. Chromo-like domain superfamily, and Integrase zinc-binding domain: L195_g048947, L195_g049056, L195_g049057, L195_g058071, L195_g059397, L195_g060077, L195_g052121, L195_g061907, L195_g054267, L195_g054410, L195_g055774, L195_g064169, L195_g029078, L195_g030267, L195_g030412, L195_g031078, L195_g033198, L195_g033301, L195_g035599, L195_g040515, L195_g031314, L195_g043206, L195_g043372, L195_g043798, L195_g044986, L195_g045980, L195_g047565, L195_g038378, L195_g018794, L195_g019272, L195_g025155, L195_g004717, L195_g005352, L195_g006057, L195_g008877, L195_g012362, L195_g013478, L195_g014626
Mixed, incl. Chromo-like domain superfamily, and Integrase core domain: L195_g048947, L195_g049056, L195_g049057, L195_g058071, L195_g059397, L195_g060077, L195_g061907, L195_g054267, L195_g054410, L195_g055774, L195_g064169, L195_g029078, L195_g030267, L195_g030412, L195_g031078, L195_g033198, L195_g035599, L195_g040515, L195_g043206, L195_g043372, L195_g043798, L195_g045980, L195_g038378, L195_g018794, L195_g019272, L195_g025155, L195_g004717, L195_g005352, L195_g006057, L195_g008877, L195_g012362
Mixed, incl. Chromo-like domain superfamily, and Integrase core domain: L195_g048947, L195_g049056, L195_g049057, L195_g058071, L195_g059397, L195_g060077, L195_g061907, L195_g054267, L195_g054410, L195_g055774, L195_g064169, L195_g029078, L195_g030267, L195_g030412, L195_g031078, L195_g035599, L195_g040515, L195_g043798, L195_g038378, L195_g018794, L195_g004717, L195_g006057, L195_g008877, L195_g012362
Mixed, incl. Chromo-like domain superfamily, and Integrase, catalytic core: L195_g049056, L195_g049057, L195_g061907, L195_g054267, L195_g054410, L195_g055774, L195_g030267, L195_g030412, L195_g031078, L195_g035599, L195_g040515, L195_g018794, L195_g004717, L195_g012362
Mixed, incl. Chromatin organization modifier domain, and Chromo-like domain superfamily: L195_g049057, L195_g055774, L195_g030267, L195_g030412, L195_g040515, L195_g004717
Mixed, incl. Integrase core domain, and Chromo-like domain superfamily: L195_g048947, L195_g059397, L195_g060077, L195_g029078, L195_g043798, L195_g038378
Chromo-like domain superfamily, and Integrase zinc-binding domain: L195_g043206, L195_g043372, L195_g045980, L195_g019272, L195_g025155
Mixed, incl. Peptidyl-threonine modification, and Peptidyl-prolyl cis-trans isomerase, PpiC-type: L195_g031148, L195_g037885, L195_g016144, L195_g018536, L195_g020507, L195_g022208, L195_g024104, L195_g001451, L195_g001558, L195_g001613, L195_g003944, L195_g004626, L195_g008535, L195_g010267, L195_g011177, L195_g012569
Mixed, incl. Aspartyl protease, and Chromo-like domain superfamily: L195_g058512, L195_g060987, L195_g056979, L195_g057085, L195_g026040
LDOC1-related, and RNA-directed DNA polymerase: L195_g054298, L195_g057963, L195_g029811, L195_g034106, L195_g037517, L195_g042894
Mixed, incl. WD repeat-containing protein DCAF7-like, and Epidermal cell fate specification: L195_g037885, L195_g016144, L195_g020507, L195_g001451, L195_g003944, L195_g012569
Mixed, incl. Ty3 transposon capsid-like protein, and Retroviral aspartyl protease: L195_g052218, L195_g057060, L195_g031213, L195_g020791, L195_g010824
Mixed, incl. Reverse transcriptase, RNase H-like domain, and Reverse transcriptase/Diguanylate cyclase domain: L195_g058136, L195_g058407, L195_g058617, L195_g059048, L195_g059137, L195_g059284, L195_g059384, L195_g051629, L195_g059908, L195_g059930, L195_g060102, L195_g051877, L195_g060619, L195_g053227, L195_g061413, L195_g061508, L195_g061572, L195_g061681, L195_g053680, L195_g061943, L195_g062532, L195_g055381, L195_g063727, L195_g056164, L195_g064203, L195_g057194, L195_g057250, L195_g026975, L195_g026974, L195_g036938, L195_g038723, L195_g040995, L195_g044832, L195_g046201, L195_g046841, L195_g019263, L195_g019751, L195_g021987, L195_g000976, L195_g001324, L195_g011766
Mixed, incl. LDOC1-related, and Reverse transcriptase/retrotransposon-derived protein, RNase H-like domain: L195_g058136, L195_g058407, L195_g058617, L195_g059048, L195_g059137, L195_g059284, L195_g059384, L195_g051629, L195_g059908, L195_g059930, L195_g051877, L195_g060619, L195_g053227, L195_g061413, L195_g061508, L195_g061572, L195_g053680, L195_g061943, L195_g055381, L195_g063727, L195_g056164, L195_g057194, L195_g057250, L195_g026975, L195_g026974, L195_g036938, L195_g038723, L195_g040995, L195_g044832, L195_g046201, L195_g046841, L195_g019263, L195_g019751, L195_g011766
Mixed, incl. Reverse transcriptase/retrotransposon-derived protein, RNase H-like domain, and Reverse transcriptase, RNase H-like domain: L195_g058136, L195_g058617, L195_g059048, L195_g059137, L195_g059284, L195_g059384, L195_g051629, L195_g059908, L195_g059930, L195_g060619, L195_g053227, L195_g061508, L195_g061572, L195_g053680, L195_g061943, L195_g055381, L195_g063727, L195_g057194, L195_g057250, L195_g026974, L195_g036938, L195_g038723, L195_g040995, L195_g046201
Mixed, incl. Reverse transcriptase, RNase H-like domain, and Reverse transcriptase/retrotransposon-derived protein, RNase H-like domain: L195_g058617, L195_g059048, L195_g059284, L195_g059384, L195_g051629, L195_g059908, L195_g059930, L195_g060619, L195_g053227, L195_g061508, L195_g061572, L195_g053680, L195_g061943, L195_g055381, L195_g063727, L195_g057250, L195_g038723, L195_g040995
Mixed, incl. Methylated histone binding, and Reverse transcriptase/retrotransposon-derived protein, RNase H-like domain: L195_g058617, L195_g059048, L195_g059284, L195_g051629, L195_g059930, L195_g060619, L195_g061508, L195_g053680, L195_g061943, L195_g055381, L195_g063727, L195_g057250, L195_g040995
Methylated histone binding, and Integrase zinc-binding domain: L195_g059048, L195_g061508, L195_g053680, L195_g055381, L195_g063727
Mixed, incl. Reverse transcriptase, RNase H-like domain, and Reverse transcriptase/retrotransposon-derived protein, RNase H-like domain: L195_g059384, L195_g059908, L195_g053227, L195_g061572, L195_g038723
Mixed, incl. LDOC1-related: L195_g058407, L195_g051877, L195_g061413, L195_g026975, L195_g044832, L195_g046841, L195_g019751
Mixed, incl. Reverse transcriptase, RNase H-like domain, and RNA-directed DNA polymerase: L195_g060102, L195_g061681, L195_g062532, L195_g064203, L195_g021987, L195_g000976, L195_g001324
Mixed, incl. Reverse transcriptase, RNase H-like domain, and Ty3 transposon capsid-like protein: L195_g052247, L195_g016322, L195_g016640, L195_g019735, L195_g022292, L195_g024171, L195_g001954, L195_g004126, L195_g004946, L195_g005139, L195_g009111, L195_g009250, L195_g010714, L195_g014646
Aspartyl protease, and Reverse transcriptase, RNase H-like domain: L195_g022292, L195_g001954, L195_g004126, L195_g004946, L195_g009111, L195_g009250, L195_g010714
Gag-polyprotein putative aspartyl protease, and Integrase zinc-binding domain: L195_g052247, L195_g016322, L195_g016640, L195_g019735, L195_g005139
Peptidyl-prolyl cis-trans isomerase, PpiC-type, and Single-strand binding protein family: L195_g018536, L195_g001558, L195_g004626, L195_g008535, L195_g010267, L195_g011177
Chromatin organization modifier domain, and Aspartyl protease: L195_g058954, L195_g027532, L195_g028307, L195_g046349, L195_g015204, L195_g015560, L195_g022221, L195_g023397, L195_g012363, L195_g014621
Mixed, incl. Retroviral aspartyl protease, and Aspartyl protease: L195_g058954, L195_g028307, L195_g046349, L195_g015204, L195_g023397
Mixed, incl. UvrD-like helicase, ATP-binding domain, and UvrD-like helicase C-terminal domain: L195_g049468, L195_g055131, L195_g038098, L195_g040178, L195_g043591, L195_g044923
Glycosphingolipid biosynthesis - globo and isoglobo series, and Ribonuclease H domain: L195_g050368, L195_g059045, L195_g061191, L195_g061976, L195_g055267, L195_g063266, L195_g056950, L195_g029399, L195_g030990, L195_g032176, L195_g033483, L195_g037968, L195_g042202, L195_g042897, L195_g042900, L195_g045587, L195_g045656, L195_g047414, L195_g016688, L195_g018224, L195_g019106, L195_g021194, L195_g021482, L195_g021516, L195_g025237, L195_g004058, L195_g006698, L195_g007894, L195_g009043, L195_g010156, L195_g011540, L195_g013398, L195_g014700
Glycosphingolipid biosynthesis - globo and isoglobo series, and Ribonuclease H domain: L195_g050368, L195_g059045, L195_g061191, L195_g061976, L195_g055267, L195_g063266, L195_g056950, L195_g029399, L195_g030990, L195_g032176, L195_g033483, L195_g042202, L195_g042897, L195_g042900, L195_g045587, L195_g045656, L195_g047414, L195_g016688, L195_g019106, L195_g021194, L195_g021482, L195_g021516, L195_g007894, L195_g009043, L195_g010156, L195_g011540, L195_g013398, L195_g014700
Glycosphingolipid biosynthesis - globo and isoglobo series, and Ribonuclease H domain: L195_g050368, L195_g059045, L195_g061191, L195_g061976, L195_g055267, L195_g056950, L195_g029399, L195_g030990, L195_g032176, L195_g033483, L195_g042202, L195_g042897, L195_g042900, L195_g045587, L195_g045656, L195_g047414, L195_g016688, L195_g021194, L195_g021482, L195_g021516, L195_g009043, L195_g010156, L195_g014700
Glycosphingolipid biosynthesis - globo and isoglobo series, and Ribonuclease H domain: L195_g050368, L195_g059045, L195_g061976, L195_g055267, L195_g056950, L195_g029399, L195_g030990, L195_g032176, L195_g033483, L195_g042202, L195_g045587, L195_g047414, L195_g021194, L195_g021482, L195_g009043, L195_g010156, L195_g014700
Glycosphingolipid biosynthesis - globo and isoglobo series, and Ribonuclease H domain: L195_g050368, L195_g061976, L195_g055267, L195_g056950, L195_g029399, L195_g030990, L195_g032176, L195_g033483, L195_g042202, L195_g045587, L195_g047414
Glycosphingolipid biosynthesis - globo and isoglobo series, and Ribonuclease H domain: L195_g050368, L195_g061976, L195_g029399, L195_g032176, L195_g033483, L195_g047414
Mixed, incl. TRAMP complex, and Box C/D snoRNP assembly: L195_g059609, L195_g052339, L195_g060721, L195_g063486, L195_g056555, L195_g057868, L195_g030350, L195_g030226, L195_g030825, L195_g031299, L195_g032307, L195_g033604, L195_g035288, L195_g037044, L195_g038823, L195_g039443, L195_g042201, L195_g038432, L195_g044285, L195_g044420, L195_g016544, L195_g017661, L195_g020009, L195_g020714, L195_g020800, L195_g021433, L195_g023723, L195_g023725, L195_g003785, L195_g004439, L195_g004956, L195_g006647, L195_g007018, L195_g007314, L195_g010271, L195_g010457, L195_g010670, L195_g010671, L195_g011230
